TRNA-queuosine biosynthesis in Cognatilysobacter lacus

Class: tRNA modification. Proteins placed by automatic annotation (unreviewed entries).

Member: preQ1 synthase (EC 1.7.1.13). Genes: queF (FW784_04510, A0A5D8Z7J6)
  7-aminomethyl-7-carbaguanine + 2 NADP(+) = 7-cyano-7-carbaguanine + 2 NADPH + 3 H(+) [RHEA:13409]
Member: tRNA-guanosine(34) preQ1 transglycosylase (EC 2.4.2.29). Genes: tgt (FW784_06480, A0A5D8Z6J8)
  7-aminomethyl-7-carbaguanine + guanosine(34) in tRNA = 7-aminomethyl-7-carbaguanosine(34) in tRNA + guanine [RHEA:24104]
Member: S-adenosylmethionine:tRNA ribosyltransferase-isomerase (EC 2.4.99.17). Genes: queA (FW784_06485, A0A5D8Z613)
  7-aminomethyl-7-carbaguanosine(34) in tRNA + S-adenosyl-L-methionine = epoxyqueuosine(34) in tRNA + adenine + L-methionine + 2 H(+) [RHEA:32155]
Member: epoxyqueuosine reductase (EC 1.17.99.6). Genes: queG (FW784_04705, A0A5D8Z6G7)
  epoxyqueuosine(34) in tRNA + AH2 = queuosine(34) in tRNA + A + H2O [RHEA:32159]
